One subsystem of 2020506.3 (emmamglass/ProbioticsAndWomensHealth), a genome-scale metabolic model of Tetzosporium hominis: 19 reactions and 27 genes.
The model file names no subsystems; reactions are grouped by the subsystem or pathway that their identifiers have in BiGG, VMH, KEGG or MetaCyc, so a group may be only a fragment of its pathway.
Identifiers like psyh:D0S48_00355 are KEGG genes, often of other species, which seem to stand in for this genome's matching genes.

reaction | equation | compartment | EC | gene rule | PMID
L-Arogenate hydro-lyase (decarboxylating) | Pretyrosine + H+ → L-Phenylalanine + H2O + CO2 | cytosol | 4.2.1.51, 4.2.1.91 | psyh:D0S48_00355 or ful:C4N20_13790 or pgb:H744_1c1050 | -
Shikimate 5-Dehydrogenase | Shikimate + NADP ⇌ 3-Dehydroshikimate + NADPH + H+ | cytosol | 1.1.1.25, 1.1.1.282 | msu:MS0133 or play:DNR44_013230 or puv:PUV_21100 | -
3-DEHYDROQUINATE-DEHYDRATASE-RXN | 5-Dehydroquinate ⇌ H2O + 3-Dehydroshikimate | cytosol | 4.2.1.10 | psyo:PB01_18485 or puv:PUV_21100 | -
L-arogenate:2-oxoglutarate aminotransferase | Oxaloacetate + Pretyrosine ⇌ L-Aspartate + Prephenate | cytosol | 2.6.1.57, 2.6.1.78 | mdv:C5Q96_00430 | -
Prephenate Dehydratase | Prephenate + H+ → Phenylpyruvate + H2O + CO2 | cytosol | 4.2.1.51, 4.2.1.91 | psyh:D0S48_00355 or ful:C4N20_13790 or pgb:H744_1c1050 | -
Prephenate Dehydrogenase | NAD + Prephenate → NADH + CO2 + p-hydroxyphenylpyruvate | cytosol | 1.3.1.12 | panc:E2636_09400 | -
Dahpsyn-Rxn.N | H2O + Phosphoenolpyruvate + D-Erythrose4-phosphate → Phosphate + DAHP | cytosol | 2.5.1.54, 4.1.2.15 | psyh:D0S48_19465 | -
3-Dehydroquinate-Synthase-Rxn.D | DAHP → 5-Dehydroquinate + Phosphate | cytosol | 4.2.3.4 | lfu:HR49_16575 | -
ATP:shikimate 3-phosphotransferase | ATP + Shikimate ⇌ ADP + H+ + 3-phosphoshikimate | cytosol | 2.7.1.71 | rst:ATY39_04815 | -
3-Phosphoshikimate 1-Carboxyvinyltransferase | 3-phosphoshikimate + Phosphoenolpyruvate → Phosphate + 5-O--1-Carboxyvinyl-3-phosphoshikimate | cytosol | 2.5.1.19 | psyh:D0S48_03635 or emg:BBD33_02220 | -
Chorismate Synthase | 5-O--1-Carboxyvinyl-3-phosphoshikimate → Phosphate + Chorismate | cytosol | 4.2.3.5 | pto:PTO1520 or psyh:D0S48_03660 | -
ANS | L-Glutamine + Chorismate → Anthranilate + Pyruvate + L-Glutamate + H+ | cytosol | 4.1.3.27 | sen:SACE_5354 or panc:E2636_17395 or pbut:DTO10_19780 | -
ANPRT | Anthranilate + PRPP → PPi + H+ + N-5-phosphoribosyl-anthranilate | cytosol | 2.4.2.18 | bthv:CQJ30_05110 or daa:AKL17_1428 | -
Pra Isomerase | N-5-phosphoribosyl-anthranilate ⇌ 1-(2-carboxyphenylamino)-1-deoxyribulose 5-phosphate | cytosol | 5.3.1.24 | pmar:B0X71_13375 | -
1-(2-Carboxyphenylamino)-1-deoxy-D-ribulose-5-phosphate | H+ + 1-(2-carboxyphenylamino)-1-deoxyribulose 5-phosphate → H2O + CO2 + Indoleglycerol phosphate | cytosol | 4.1.1.48 | baco:OXB_0817 | -
(1S,2R)-1-C-(Indol-3-Yl)Glycerol 3-Phosphate D-Glyceraldehyde-3-Phosphate-Lyase | Indoleglycerol phosphate ⇌ indol + Glyceraldehyde3-phosphate | cytosol | 4.1.2.8, 4.2.1.20 | panc:E2636_17425 or paek:D3873_00610 | -
L-Serine hydro-lyase (adding indoleglycerol-phosphate) | L-Serine + indol → L-Tryptophan + H2O | cytosol | 4.2.1.122, 4.2.1.20 | panc:E2636_17425 or paek:D3873_00610 | -
Chorismate Pyruvate-Lyase (Amino-Accepting; Anthranilate-Forming) | NH3 + Chorismate → H2O + Pyruvate + H+ + Anthranilate | cytosol | 4.1.3.27 | sen:SACE_5354 or panc:E2636_17395 or pbut:DTO10_19780 | -
Chorismate Mutase | Chorismate → Prephenate | cytosol | 5.4.99.5 | pku:AUO94_06795 or psyh:D0S48_19465 or psyh:D0S48_00350 | -

Genes: sen:SACE_5354, panc:E2636_17395, pbut:DTO10_19780, psyh:D0S48_00355, ful:C4N20_13790, pgb:H744_1c1050, pku:AUO94_06795, psyh:D0S48_19465, psyh:D0S48_00350, msu:MS0133, play:DNR44_013230, puv:PUV_21100, panc:E2636_17425, paek:D3873_00610, pto:PTO1520, psyh:D0S48_03660, mdv:C5Q96_00430, pmar:B0X71_13375, panc:E2636_09400, lfu:HR49_16575, psyh:D0S48_03635, emg:BBD33_02220, rst:ATY39_04815, psyo:PB01_18485, bthv:CQJ30_05110, daa:AKL17_1428, baco:OXB_0817

Subsystem: Phenylalanine, tyrosine and tryptophan biosynthesis